Pathway: Carbon fixation in photosynthetic organisms - Streptomyces phaeolivaceus
KEGG pathway sphv00710
Organism: Streptomyces phaeolivaceus (Prokaryotes > Bacteria > Actinomycetota > Streptomyces)
Projected from a reference pathway through KEGG orthologs, so not all of it need apply to this organism.
Class: Metabolism > Energy metabolism

## CAM (Crassulacean acid metabolism), dark (module M00168, complete in this genome)
1. Phosphoenolpyruvate + CO2 => Oxaloacetate. Orthophosphate + Oxaloacetate <=> H2O + Phosphoenolpyruvate + CO2 (R00345, EC 4.1.1.31). Catalysed by phosphoenolpyruvate carboxylase: F9278_19170.
2. Oxaloacetate => (S)-Malate. (S)-Malate + NAD+ <=> Oxaloacetate + NADH + H+ (R00342, EC 1.1.1.37). Catalysed by malate dehydrogenase: F9278_31305.

## Reductive pentose phosphate cycle (Calvin cycle) (module M00165, partly present)
1. CO2 + D-Ribulose 1,5-bisphosphate => 3-Phospho-D-glycerate. Reaction R00024. No gene is listed for this step.
2. 3-Phospho-D-glycerate => 3-Phospho-D-glyceroyl phosphate. ATP + 3-Phospho-D-glycerate <=> ADP + 3-Phospho-D-glyceroyl phosphate (R01512, EC 2.7.2.3). Catalysed by phosphoglycerate kinase: F9278_09830.
3. 3-Phospho-D-glyceroyl phosphate => D-Glyceraldehyde 3-phosphate. D-Glyceraldehyde 3-phosphate + Orthophosphate + NAD+ <=> 3-Phospho-D-glyceroyl phosphate + NADH + H+ (R01061, EC 1.2.1.12). Catalysed by glyceraldehyde 3-phosphate dehydrogenase (phosphorylating): F9278_03110, gap (F9278_09835), gap (F9278_19915), gap (F9278_35630).
4. D-Glyceraldehyde 3-phosphate <=> Glycerone phosphate (R01015, EC 5.3.1.1). Catalysed by triosephosphate isomerase (TIM): F9278_09825.
5. D-Glyceraldehyde 3-phosphate + Glycerone phosphate => D-Fructose 1,6-bisphosphate. D-Fructose 1,6-bisphosphate <=> Glycerone phosphate + D-Glyceraldehyde 3-phosphate (R01068, EC 4.1.2.13). Catalysed by fructose-bisphosphate aldolase, class II: F9278_03435, fbaA (F9278_26550).
6. D-Fructose 1,6-bisphosphate => D-Fructose 6-phosphate. D-Fructose 1,6-bisphosphate + H2O <=> D-Fructose 6-phosphate + Orthophosphate (R00762, EC 3.1.3.11). Catalysed by fructose-1,6-bisphosphatase II: glpX (F9278_32475).
7. D-Fructose 6-phosphate + D-Glyceraldehyde 3-phosphate <=> D-Erythrose 4-phosphate + D-Xylulose 5-phosphate (R01067, EC 2.2.1.1). Catalysed by transketolase: F9278_09765, F9278_39590, F9278_40955, F9278_43505.
8. D-Erythrose 4-phosphate + Glycerone phosphate => Sedoheptulose 1,7-bisphosphate. Sedoheptulose 1,7-bisphosphate <=> Glycerone phosphate + D-Erythrose 4-phosphate (R01829, EC 4.1.2.13). Catalysed by fructose-bisphosphate aldolase, class II: F9278_03435, fbaA.
9. From the product of step 7: D-Erythrose 4-phosphate + D-Fructose 6-phosphate => Sedoheptulose 7-phosphate + D-Glyceraldehyde 3-phosphate. Sedoheptulose 7-phosphate + D-Glyceraldehyde 3-phosphate <=> D-Erythrose 4-phosphate + D-Fructose 6-phosphate (R08575, EC 2.2.1.2). Catalysed by transaldolase: tal (F9278_09770).
10. From the product of step 8: Sedoheptulose 1,7-bisphosphate => Sedoheptulose 7-phosphate. Reaction R01845. No gene is listed for this step.
11. Sedoheptulose 7-phosphate + D-Glyceraldehyde 3-phosphate <=> D-Ribose 5-phosphate + D-Xylulose 5-phosphate (R01641, EC 2.2.1.1). Catalysed by transketolase: F9278_09765, F9278_39590, F9278_40955, F9278_43505.
12. D-Ribose 5-phosphate <=> D-Ribulose 5-phosphate (R01056, EC 5.3.1.6). Catalysed by ribose 5-phosphate isomerase B: F9278_02020, F9278_14325.
13. From the product of step 11: D-Xylulose 5-phosphate => D-Ribulose 5-phosphate. D-Ribulose 5-phosphate <=> D-Xylulose 5-phosphate (R01529, EC 5.1.3.1). Catalysed by ribulose-phosphate 3-epimerase: rpe (F9278_06820).
14. D-Ribulose 5-phosphate => D-Ribulose 1,5-bisphosphate. Reaction R01523. No gene is listed for this step.

## Further reactions
* Pyruvate => Phosphoenolpyruvate. ATP + Pyruvate + Orthophosphate <=> AMP + Phosphoenolpyruvate + Diphosphate (R00206, EC 2.7.9.1). Catalysed by pyruvate, orthophosphate dikinase: F9278_13515, F9278_20035.

## Modules complete in this genome
* CAM (Crassulacean acid metabolism), dark (M00168)
